A0A8I5Y5E0
Organism: Rattus norvegicus (translated from human by orthology)
Evidence: text mining, prediction, high-throughput screens or automatic expansion of pathway diagrams; not curated as such by hand
Identifier: A0A8I5Y5E0

Text-mined or predicted regulation:
Transcription factors without a cited paper, each regulates transcription of A0A8I5Y5E0: A0A8I5ZMQ8, Egr1, Ets1, Fos, Foxa1, Tfap2c, Zfp263 [PAZAR, DoRothEA confidence D]